AGORA2 Enterococcus saccharolyticus 30 1: CoA synthesis
Organism: Enterococcus saccharolyticus 30 1
10 reactions and 12 genes.

reaction | equation | compartment | EC | gene rule | PMID
2DHPL: 2 dehydropantoate formaldehyde lyase 3 methyl 2 oxobutanoate forming | 2-Dehydropantoate ⇌ 3-methyl-2-oxobutanoate + formaldehyde | cytosol | - | HMPREF9478_RS11170 | -
ACPS1: acyl-carrier protein synthase | apoprotein + CoA → acyl carrier protein + H+ + adenosine 3,5-bismonophosphate(4-) | cytosol | 2.7.8.7 | HMPREF9478_RS12380 or WP_003126929.1 or (WP_005472998.1 or HMPREF9478_RS13515) | -
DPR: 2-dehydropantoate 2-reductase | 2-Dehydropantoate + H+ + NADPH → NADP+ + (R)-Pantoate | cytosol | 1.1.1.169 | 742813.4.2458.peg | -
PNTK: Pantothenate Kinase | ATP + (R)-Pantothenate → D-4-Phosphopantothenate + ADP + H+ | cytosol | 2.7.1.33 | 742813.4.216_7.peg | -
PPNCL3: Phosphopantothenate-Cysteine Ligase | D-4-Phosphopantothenate + ATP + L-cysteine → N-((R)-4-Phosphopantothenoyl)-L-cysteine + AMP + H+ + Diphosphate | cytosol | 6.3.2.-, 6.3.2.5 | HMPREF9478_RS07630 | -
PPCDC: Phosphopantothenoylcysteine Decarboxylase | N-((R)-4-Phosphopantothenoyl)-L-cysteine + H+ → CO2 + Pantetheine 4-phosphate | cytosol | 4.1.1.36 | 742813.4.1590.peg | -
PTPAT: Phosphopantetheine Adenylyltransferase (Ec 2.7.7.3) | ATP + H+ + Pantetheine 4-phosphate → Dephospho-CoA + Diphosphate | cytosol | - | 742813.4.1385_15.peg | -
DPCOAK: Dephospho Coenzyme A Kinase | ATP + Dephospho-CoA → ADP + CoA + H+ | cytosol | 2.7.1.24 | 742813.4.1398_12.peg | -
r0578: ATP:Pantothenate 4-Phosphotransferase | ATP + pantetheine ⇌ ADP + H+ + Pantetheine 4-phosphate | cytosol | 2.7.1.33 | 742813.4.216_7.peg | -
r0671: (R)-4-Phosphopantothenate:L-Cysteine Ligase Ec:6.3.2.5 | D-4-Phosphopantothenate + CTP + L-cysteine → N-((R)-4-Phosphopantothenoyl)-L-cysteine + CMP + H+ + Diphosphate | cytosol | 6.3.2.5 | 742813.4.1591.peg | -